2-dehydro-3-deoxy-D-gluconate degradation in Yersinia pestis

Class: Carbohydrate acid metabolism. Proteins placed by automatic annotation (unreviewed entries).

Sub-pathway: D-glyceraldehyde 3-phosphate and pyruvate from 2-dehydro-3-deoxy-D-gluconate
Step 2 of 2: 2-dehydro-3-deoxy-phosphogluconate aldolase (EC 4.1.2.14); 2-dehydro-3-deoxy-phosphogluconate/2-dehydro-3-deoxy-6-phosphogalactonate aldolase (EC 4.1.2.55). Genes: eda (YPO2067, A0A5P8YGB3)
  2-dehydro-3-deoxy-6-phospho-D-gluconate = D-glyceraldehyde 3-phosphate + pyruvate [RHEA:17089]

Not placed at a step:
Other members. Genes: eda (YP_1910, A0AAP0VA71)
